Organism: Panicum hallii
Source: MapMan bin assignment (PLAZA 5.0)

Genes assigned to this bin (67):
Pahal.4G051400, Pahal.1G391900, Pahal.9G084600, Pahal.5G472000, Pahal.6G277700, Pahal.9G454400, Pahal.5G067400, Pahal.3G274500, Pahal.5G065000, Pahal.4G254500, Pahal.5G047200, Pahal.5G513400, Pahal.7G178700, Pahal.3G057200, Pahal.2G088000, Pahal.1G406700, Pahal.7G104500, Pahal.1G003501, Pahal.5G174700, Pahal.2G007800, Pahal.9G402700, Pahal.4G116500, Pahal.4G141300, Pahal.9G626800, Pahal.7G290300,
Pahal.5G407100, Pahal.7G264500, Pahal.6G209400, Pahal.4G157400, Pahal.2G324800, Pahal.5G038200, Pahal.4G108600, Pahal.9G084700, Pahal.3G381500, Pahal.1G348600, Pahal.3G439300, Pahal.4G141600, Pahal.9G577500, Pahal.4G260200, Pahal.1G281300, Pahal.9G553700, Pahal.9G176200, Pahal.6G277600, Pahal.4G315600, Pahal.2G020000, Pahal.6G209200, Pahal.3G111400, Pahal.1G257400, Pahal.8G227600, Pahal.2G441300,
Pahal.5G472300, Pahal.3G057400, Pahal.5G484200, Pahal.3G369000, Pahal.3G083300, Pahal.5G248700, Pahal.7G162200, Pahal.5G046200, Pahal.4G232700, Pahal.6G010800, Pahal.1G051500, Pahal.5G344500, Pahal.5G250100, Pahal.2G087900, Pahal.8G250900, Pahal.7G162400, Pahal.4G016900

MapMan bin: RNA biosynthesis > transcriptional regulation > transcription factor (MADS/AGL)
Identifier: 15.5.14
Parent bin: RNA biosynthesis > transcriptional regulation
